Glycine, serine and threonine metabolism - Planococcus shixiaomingii
KEGG pathway pshx00260
Organism: Planococcus shixiaomingii (Prokaryotes > Bacteria > Bacilli > Planococcus)
Derived from the reference map by orthology, which does not show that the pathway is active here.
Only part of this genome's gene assignments is listed here.
Class: Metabolism > Amino acid metabolism

## Threonine biosynthesis, aspartate => homoserine => threonine (module M00018, complete in this genome)
(1) L-Aspartate => 4-Phospho-L-aspartate. ATP + L-Aspartate <=> ADP + 4-Phospho-L-aspartate (R00480, EC 2.7.2.4). Catalysed by aspartate kinase: QWY21_07655, QWY21_14135.
(2) 4-Phospho-L-aspartate => L-Aspartate 4-semialdehyde. L-Aspartate 4-semialdehyde + Orthophosphate + NADP+ <=> 4-Phospho-L-aspartate + NADPH + H+ (R02291, EC 1.2.1.11). Catalysed by aspartate-semialdehyde dehydrogenase: QWY21_12565.
(3) L-Aspartate 4-semialdehyde <=> L-Homoserine. L-Homoserine + NAD+ <=> L-Aspartate 4-semialdehyde + NADH + H+ (R01773, EC 1.1.1.3). Catalysed by homoserine dehydrogenase: QWY21_14130. Alternatively: L-Homoserine + NADP+ <=> L-Aspartate 4-semialdehyde + NADPH + H+ (R01775, EC 1.1.1.3). Catalysed by homoserine dehydrogenase: QWY21_14130.
(4) L-Homoserine => O-Phospho-L-homoserine. ATP + L-Homoserine <=> ADP + O-Phospho-L-homoserine (R01771, EC 2.7.1.39). Catalysed by homoserine kinase: thrB (QWY21_14120).
(5) O-Phospho-L-homoserine => L-Threonine. O-Phospho-L-homoserine + H2O <=> L-Threonine + Orthophosphate (R01466, EC 4.2.3.1). Catalysed by threonine synthase: QWY21_03640, thrC (QWY21_14125), QWY21_14895.

## Glycine cleavage system (module M00621, complete in this genome)
(1) Glycine + Lipoylprotein <=> [Protein]-S8-aminomethyldihydrolipoyllysine + CO2 (R03425, EC 1.4.4.2). Catalysed by glycine cleavage system P protein (glycine dehydrogenase) subunit 1: gcvPA (QWY21_08555); glycine cleavage system P protein (glycine dehydrogenase) subunit 2: gcvPB (QWY21_08560).
(2) [Protein]-S8-aminomethyldihydrolipoyllysine + Tetrahydrofolate <=> Dihydrolipoylprotein + 5,10-Methylenetetrahydrofolate + Ammonia (R04125, EC 2.1.2.10). Catalysed by glycine cleavage system T protein (aminomethyltransferase): gcvT (QWY21_08550).
(3) Dihydrolipoylprotein => Lipoylprotein. Dihydrolipoylprotein + NAD+ <=> Lipoylprotein + NADH + H+ (R03815, EC 1.8.1.4). Catalysed by dihydrolipoyl dehydrogenase: lpdA (QWY21_08690), lpdA (QWY21_12155), lpdA (QWY21_13350).
(4) From the substrate of step 2: Glycine + Tetrahydrofolate => Ammonia + 5,10-Methylenetetrahydrofolate. Glycine + Tetrahydrofolate + NAD+ <=> 5,10-Methylenetetrahydrofolate + Ammonia + CO2 + NADH + H+ (R01221, EC 1.4.1.27). Catalysed by glycine cleavage system P protein (glycine dehydrogenase) subunit 1: gcvPA; glycine cleavage system P protein (glycine dehydrogenase) subunit 2: gcvPB; dihydrolipoyl dehydrogenase: lpdA; glycine cleavage system T protein (aminomethyltransferase): gcvT; glycine cleavage system H protein: gcvH (QWY21_06440).

## Betaine degradation, bacteria, betaine => pyruvate (module M00975, partly present)
(1) Betaine => N,N-Dimethylglycine. Reaction R13016.
(2) N,N-Dimethylglycine => Sarcosine. Reaction R01564 or R01565 or R13028.
(3) Sarcosine => Glycine. Sarcosine + H2O + Oxygen <=> Glycine + Formaldehyde + Hydrogen peroxide (R00610, EC 1.5.3.1). Catalysed by sarcosine oxidase: solA (QWY21_19210).
(4) Glycine <=> L-Serine. 5,10-Methylenetetrahydrofolate + Glycine + H2O <=> Tetrahydrofolate + L-Serine (R00945, EC 2.1.2.1). Catalysed by glycine hydroxymethyltransferase: glyA (QWY21_15595).
(5) L-Serine => Pyruvate. L-Serine <=> Pyruvate + Ammonia (R00220, EC 4.3.1.17, 4.3.1.19). Catalysed by L-serine dehydratase: sdaAA (QWY21_12820), sdaAB (QWY21_12825); threonine dehydratase: QWY21_00665.

## Serine biosynthesis, glycerate-3P => serine (module M00020, partly present)
(1) 3-Phospho-D-glycerate <=> 3-Phosphonooxypyruvate. 3-Phospho-D-glycerate + NAD+ <=> 3-Phosphonooxypyruvate + NADH + H+ (R01513, EC 1.1.1.95). Catalysed by D-3-phosphoglycerate dehydrogenase / 2-oxoglutarate reductase: serA (QWY21_16570).
(2) 3-Phosphonooxypyruvate <=> O-Phospho-L-serine. Reaction R04173.
(3) O-Phospho-L-serine => L-Serine. O-Phospho-L-serine + H2O <=> L-Serine + Orthophosphate (R00582, EC 3.1.3.3). Catalysed by phosphoserine phosphatase: QWY21_16565.

## Further reactions
- N(alpha)-Acetyl-L-2,4-diaminobutyrate => L-2,4-Diaminobutanoate. N(alpha)-Acetyl-L-2,4-diaminobutyrate + H2O <=> L-2,4-Diaminobutanoate + Acetate (R09801, EC 3.5.1.125). Catalysed by N2-acetyl-L-2,4-diaminobutanoate deacetylase: QWY21_04995.
- L-Cystathionine <=> L-Cysteine. L-Cystathionine + H2O <=> L-Cysteine + Ammonia + 2-Oxobutanoate (R01001, EC 4.4.1.1). Catalysed by cystathionine gamma-lyase / homocysteine desulfhydrase: QWY21_15930.
- (2S,3S)-2-Acetamido-3-hydroxy-4-aminobutyrate => 4-Amino-L-allothreonine. (2S,3S)-2-Acetamido-3-hydroxy-4-aminobutyrate + H2O <=> 4-Amino-L-allothreonine + Acetate (R13639, EC 3.5.1.125). Catalysed by N2-acetyl-L-2,4-diaminobutanoate deacetylase: QWY21_04995.
- L-Threonine <=> Glycine. L-Threonine <=> Glycine + Acetaldehyde (R00751, EC 4.1.2.48). Catalysed by threonine aldolase: QWY21_01575.
- Glycine <=> L-2-Amino-3-oxobutanoic acid. Acetyl-CoA + Glycine <=> CoA + L-2-Amino-3-oxobutanoic acid (R00371, EC 2.3.1.29). Catalysed by glycine C-acetyltransferase: QWY21_15920.
- Glycine <=> L-Allothreonine. L-Allothreonine <=> Glycine + Acetaldehyde (R06171, EC 4.1.2.48). Catalysed by threonine aldolase: QWY21_01575.
- L-Threonine => 2-Oxobutanoate. L-Threonine <=> 2-Oxobutanoate + Ammonia (R00996, EC 4.3.1.19). Catalysed by threonine dehydratase: QWY21_00665.
- L-Serine <=> D-Serine (R00589, EC 5.1.1.10). Catalysed by amino-acid racemase: QWY21_16445.
- D-Serine <=> Pyruvate. D-Serine <=> Pyruvate + Ammonia (R00221, EC 4.3.1.18). Catalysed by D-serine dehydratase: QWY21_12955.
- L-Serine => Phosphatidylserine. CDP-diacylglycerol + L-Serine <=> CMP + Phosphatidylserine (R01800, EC 2.7.8.8). Catalysed by CDP-diacylglycerol---serine O-phosphatidyltransferase: pssA (QWY21_08155).
- L-Serine => L-Tryptophan. L-Serine + Indoleglycerol phosphate <=> L-Tryptophan + D-Glyceraldehyde 3-phosphate + H2O (R02722, EC 4.2.1.20). Catalysed by tryptophan synthase alpha chain: trpA (QWY21_02455); tryptophan synthase beta chain: trpB (QWY21_02450).
- D-Glycerate => 2-Phospho-D-glycerate. D-Glycerate + ATP <=> 2-Phospho-D-glycerate + ADP (R08572, EC 2.7.1.165). Catalysed by glycerate 2-kinase: QWY21_03885, QWY21_17545.
- 2-Phospho-D-glycerate <=> 3-Phospho-D-glycerate (R01518, EC 5.4.2.11, 5.4.2.12). Catalysed by 2,3-bisphosphoglycerate-dependent phosphoglycerate mutase: QWY21_01115, QWY21_16715; 2,3-bisphosphoglycerate-independent phosphoglycerate mutase: gpmI (QWY21_06230).

## Modules complete in this genome
- Threonine biosynthesis, aspartate => homoserine => threonine (M00018)
- Glycine cleavage system (M00621)
